L-arginine biosynthesis in Allostigmatella aurantiaca

Class: Amino-acid biosynthesis. Proteins placed by automatic annotation (unreviewed entries).

Sub-pathway: N(2)-acetyl-L-ornithine from L-glutamate
Step 2 of 4: acetylglutamate kinase (EC 2.7.2.8). Genes: argB (SAMN05444354_11431, A0A1H7WZ93)
  N-acetyl-L-glutamate + ATP = N-acetyl-L-glutamyl 5-phosphate + ADP [RHEA:14629]
Step 3 of 4: N-acetyl-gamma-glutamyl-phosphate reductase (EC 1.2.1.38). Genes: argC (SAMN05444354_107170, A0A1H7RU55), argC (SAMN05444354_11432, A0A1H7WZU1)
  N-acetyl-L-glutamate 5-semialdehyde + phosphate + NADP(+) = N-acetyl-L-glutamyl 5-phosphate + NADPH + H(+) [RHEA:21588]
Step 4 of 4: acetylornithine transaminase (EC 2.6.1.11). Genes: argD (SAMN05444354_12857, A0A1H8D2S2)
  N(2)-acetyl-L-ornithine + 2-oxoglutarate = N-acetyl-L-glutamate 5-semialdehyde + L-glutamate [RHEA:18049]

Sub-pathway: carbamoyl phosphate from bicarbonate
Step 1 of 1: carbamoyl-phosphate synthase (glutamine-hydrolyzing) (EC 6.3.5.5). Genes: carA (SAMN05444354_12937, A0A1H8DCX2)
  hydrogencarbonate + L-glutamine + 2 ATP + H2O = carbamoyl phosphate + L-glutamate + 2 ADP + phosphate + 2 H(+) [RHEA:18633]
  L-glutamine + H2O = L-glutamate + NH4(+) [RHEA:15889]
Step 1 of 1: carbamoyl-phosphate synthase (glutamine-hydrolyzing) (EC 6.3.5.5); carbamoyl-phosphate synthase (ammonia) (EC 6.3.4.16). Genes: carB (SAMN05444354_11288, A0A1H7VZV8)
  hydrogencarbonate + L-glutamine + 2 ATP + H2O = carbamoyl phosphate + L-glutamate + 2 ADP + phosphate + 2 H(+) [RHEA:18633]
  hydrogencarbonate + NH4(+) + 2 ATP = carbamoyl phosphate + 2 ADP + phosphate + 2 H(+) [RHEA:18029]

Sub-pathway: L-arginine from L-ornithine and carbamoyl phosphate
Step 3 of 3: argininosuccinate lyase (EC 4.3.2.1). Genes: argH (SAMN05444354_107167, A0A1H7RSI6)
  2-(N(omega)-L-arginino)succinate = fumarate + L-arginine [RHEA:24020]

Not placed at a step:
Member: N-succinylornithine carbamoyltransferase (EC 2.1.3.11). Genes: argF' (SAMN05444354_107164, A0A1H7RTR6)
  N(2)-succinyl-L-ornithine + carbamoyl phosphate = N(2)-succinyl-L-citrulline + phosphate + H(+) [RHEA:25884]
Other members. Genes: SAMN05444354_107168 (A0A1H7RSJ3), argR (SAMN05444354_107163, A0A1H7RTN6)
